A KEGG organism pathway
Organism: Parabacteroides johnsonii (Prokaryotes > Bacteria > Bacteroidota > Parabacteroides)
Genes are placed on KEGG's reference pathway by orthology. The organism may not use every step.

## Reaction sequence 1
1. Acetyl-CoA <=> Acetyl phosphate. Acetyl-CoA + Orthophosphate <=> CoA + Acetyl phosphate (R00230, EC 2.3.1.8). Catalysed by phosphate acetyltransferase: pta (LK449_15225).
2. Acetyl phosphate <=> Acetate. ATP + Acetate <=> ADP + Acetyl phosphate (R00315, EC 2.7.2.1). Catalysed by acetate kinase: LK449_15220.

## Further reactions
* L-Cysteate => Taurine. L-Cysteate <=> Taurine + CO2 (R01682, EC 4.1.1.15). Catalysed by glutamate decarboxylase: LK449_16535.
* L-Alanine <=> Pyruvate. L-Alanine + NAD+ + H2O <=> Pyruvate + Ammonia + NADH + H+ (R00396, EC 1.4.1.1). Catalysed by alanine dehydrogenase: LK449_17380.
* 3-Sulfino-L-alanine => Hypotaurine. 3-Sulfino-L-alanine <=> Hypotaurine + CO2 (R02466, EC 4.1.1.15). Catalysed by glutamate decarboxylase: LK449_16535.

Name of this pathway: Taurine and hypotaurine metabolism - Parabacteroides johnsonii
KEGG pathway pjo00430
Class: Metabolism > Metabolism of other amino acids

## Modules complete in this genome
* Phosphate acetyltransferase-acetate kinase pathway, acetyl-CoA => acetate (M00579)
